One subsystem of EMBL GEMs Ensifer aridi TW10, a genome-scale metabolic model of Ensifer aridi TW10: 84 reactions and 122 genes.
The model file names no subsystems; reactions are grouped by the subsystem or pathway that their identifiers have in BiGG, VMH, KEGG or MetaCyc, so a group may be only a fragment of its pathway.

1. 3  AMP transport inout via proton symport
   3'-AMP [extracellular space] + H+ [extracellular space] <=> H+ [cytosol] + 3'-AMP [cytosol]

2. 3  CMP transport in via proton symport
   3'-cmp [extracellular space] + H+ [extracellular space] <=> H+ [cytosol] + 3'-cmp [cytosol]

3. Guanosine 3  phsophate transport inout via proton symport
   3'-GMP [extracellular space] + H+ [extracellular space] <=> H+ [cytosol] + 3'-GMP [cytosol]

4. 3  UMP transport in via proton symport
   3'-UMP [extracellular space] + H+ [extracellular space] <=> H+ [cytosol] + 3'-UMP [cytosol]

5. 4-hydroxy-L-threonine transport
   4-Hydroxy-L-threonine [extracellular space] <=> 4-Hydroxy-L-threonine [periplasm]
   Genes: WP_026615571.1

6. L-alanine transport via ABC system
   ATP [cytosol] + H2O [cytosol] + L-Alanine [extracellular space] => ADP [cytosol] + L-Alanine [cytosol] + H+ [cytosol] + Phosphate [cytosol]
   Genes: WP_026612882.1 and WP_026618121.1 and WP_026618122.1 and WP_026618123.1 and WP_026618124.1

7. L-arabinose transport via ABC system, EC 3.6.3.17
   ATP [cytosol] + H2O [cytosol] + L-Arabinose [extracellular space] => ADP [cytosol] + L-Arabinose [cytosol] + H+ [cytosol] + Phosphate [cytosol]
   Genes: WP_051440491.1 or (WP_026614688.1 and WP_026614690.1 and WP_026618196.1)

8. L asparagine reversible transport via proton symport
   L-Asparagine [extracellular space] + H+ [extracellular space] <=> L-Asparagine [cytosol] + H+ [cytosol]
   Genes: WP_026614093.1

9. R R  butanediol transport
   R R 2 3 Butanediol [cytosol] <=> R R 2 3 Butanediol [extracellular space]

10. Butanesulfonate transport via ABC system
   ATP [cytosol] + H2O [cytosol] + Butanesulfonate [extracellular space] => ADP [cytosol] + H+ [cytosol] + Phosphate [cytosol] + Butanesulfonate [cytosol]
   Genes: WP_026612939.1 and WP_026612941.1 and WP_026618097.1

11. Calcium efflux  via ABC system, EC 3.6.3, 3.6.3.8
   ATP [cytosol] + Calcium [cytosol] + H2O [cytosol] => ADP [cytosol] + H+ [cytosol] + Phosphate [cytosol] + Calcium [extracellular space]
   Genes: WP_051440509.1

12. Calcium transport inout via proton antiporter
   Calcium [cytosol] + H+ [extracellular space] <=> H+ [cytosol] + Calcium [extracellular space]
   Genes: WP_026615856.1

13. Cadminum transport out via antiport
   Cadmium [cytosol] + H+ [extracellular space] + Potassium [extracellular space] => H+ [cytosol] + Potassium [cytosol] + Cadmium [extracellular space]

14. Choline transport via ABC system
   ATP [cytosol] + H2O [cytosol] + Choline [extracellular space] => ADP [cytosol] + Choline [cytosol] + H+ [cytosol] + Phosphate [cytosol]
   Genes: WP_026614936.1 and WP_026614937.1 and WP_026614938.1 and WP_026614939.1

15. Choline sulfate transport in via ABC system
   ATP [cytosol] + H2O [cytosol] + Choline sulfate [extracellular space] => ADP [cytosol] + H+ [cytosol] + Phosphate [cytosol] + Choline sulfate [cytosol]

16. Citrate transport in via Ni complex
   Citrate [extracellular space] + H+ [extracellular space] + Nickel [extracellular space] => Citrate [cytosol] + H+ [cytosol] + Nickel [cytosol]

17. Chromate transport out via proton antiport
   H+ [extracellular space] + Chromate [cytosol] => H+ [cytosol] + Chromate [extracellular space]
   Genes: WP_026614795.1

18. Copper export via ATPase, EC 3.6.3.4
   ATP [cytosol] + Cu2+ [cytosol] + H2O [cytosol] => ADP [cytosol] + H+ [cytosol] + Phosphate [cytosol] + Cu2+ [extracellular space]
   Genes: WP_026616073.1

19. Diacetyl transport out via proton antiport
   H+ [extracellular space] + Diacetyl [cytosol] => H+ [cytosol] + Diacetyl [extracellular space]

20. Dextrin transport in via proton symport
   H+ [extracellular space] + Dextrin [extracellular space] => H+ [cytosol] + Dextrin [cytosol]

21. Dihydroxyacetone transport via facilitated diffusion
   Dihydroxyacetone [extracellular space] <=> Dihydroxyacetone [cytosol]

22. Dipeptide transport via ABC system  cgly
   ATP [cytosol] + H2O [cytosol] + Cys-Gly [extracellular space] => ADP [cytosol] + Cys-Gly [cytosol] + H+ [cytosol] + Phosphate [cytosol]
   Genes: WP_026615789.1 and WP_026616701.1 and WP_034886041.1 and WP_051440707.1

23. 1-deoxy-d-xyluose transport
   1-deoxy-D-xylulose [extracellular space] <=> 1-deoxy-D-xylulose [periplasm]
   Genes: WP_026615571.1

24. Ethanesulfonate transport via ABC system
   ATP [cytosol] + H2O [cytosol] + Ethanesulfonate [extracellular space] => ADP [cytosol] + H+ [cytosol] + Phosphate [cytosol] + Ethanesulfonate [cytosol]
   Genes: WP_026612939.1 and WP_026612941.1 and WP_026618097.1

25. Iron (II) transport via ABC system
   ATP [cytosol] + H2O [cytosol] + Fe2+ [extracellular space] => ADP [cytosol] + Fe2+ [cytosol] + H+ [cytosol] + Phosphate [cytosol]
   Genes: WP_026615459.1 or (WP_026615156.1 and WP_026616089.1)

26. Iron (III) transport via ABC system, EC 3.6.3.30
   ATP [cytosol] + H2O [cytosol] + Fe3+ [extracellular space] => ADP [cytosol] + Fe3+ [cytosol] + H+ [cytosol] + Phosphate [cytosol]
   Genes: WP_026615156.1 and WP_026616089.1

27. D-fructose transport via PEP:Pyr PTS
   Phosphoenolpyruvate [cytosol] + D-Fructose [extracellular space] => D-Fructose 1-phosphate [cytosol] + Pyruvate [cytosol]
   Genes: WP_026614091.1 or (WP_026613478.1 and WP_026615253.1 and WP_026616276.1)

28. Fumarate reversible transport via symport
   Fumarate [extracellular space] + H+ [extracellular space] <=> Fumarate [cytosol] + H+ [cytosol]
   Genes: WP_026614601.1

29. D-galactose transport via ABC system, EC 3.6.3.17
   ATP [cytosol] + H2O [cytosol] + D-Galactose [extracellular space] => ADP [cytosol] + D-Galactose [cytosol] + H+ [cytosol] + Phosphate [cytosol]
   Genes: (WP_026613251.1 and WP_026616523.1 and WP_026616524.1) or (WP_026614580.1 and WP_026615087.1 and WP_026618155.1)

30. D-galactonate transport via proton symport, reversible
   D-Galactonate [extracellular space] + H+ [extracellular space] <=> D-Galactonate [cytosol] + H+ [cytosol]

31. Galactarate transport in via proton symport
   H+ [extracellular space] + D Galactarate [extracellular space] => H+ [cytosol] + D Galactarate [cytosol]

32. D galactose transport in via proton symport
   D-Galactose [extracellular space] + H+ [extracellular space] => D-Galactose [cytosol] + H+ [cytosol]
   Genes: WP_026613054.1

33. D-glucose transport via ABC system, EC 3.6.3.17
   ATP [cytosol] + H2O [cytosol] + D-Glucose [extracellular space] => ADP [cytosol] + D-Glucose [cytosol] + H+ [cytosol] + Phosphate [cytosol]
   Genes: (WP_026614580.1 and WP_026615087.1 and WP_026618155.1) or (WP_026614648.1 and WP_026614649.1 and WP_026618186.1)

34. L-glutamine transport via ABC system, EC 3.6.3.21
   ATP [cytosol] + H2O [cytosol] + L-Glutamine [extracellular space] => ADP [cytosol] + L-Glutamine [cytosol] + H+ [cytosol] + Phosphate [cytosol]
   Genes: WP_026615352.1 and WP_026615353.1 and WP_026615354.1

35. L-glutamate transport via ABC system, EC 3.6.3.21
   ATP [cytosol] + H2O [cytosol] + L-Glutamate [extracellular space] => ADP [cytosol] + L-Glutamate [cytosol] + H+ [cytosol] + Phosphate [cytosol]
   Genes: WP_026615644.1 and WP_026617238.1

36. Glycine transport via ABC system
   ATP [cytosol] + H2O [cytosol] + Glycine [periplasm] => ADP [cytosol] + Glycine [cytosol] + H+ [cytosol] + Phosphate [cytosol]
   Genes: WP_026614284.1 and WP_026614285.1 and WP_026614286.1 and WP_026614287.1

37. Glycine betaine transport via ABC system
   ATP [cytosol] + H2O [cytosol] + Glycine betaine [extracellular space] => ADP [cytosol] + Glycine betaine [cytosol] + H+ [cytosol] + Phosphate [cytosol]
   Genes: WP_026614936.1 and WP_026614937.1 and WP_026614938.1 and WP_026614939.1

38. Glycine betaine transport via proton symport, reversible
   Glycine betaine [extracellular space] + H+ [extracellular space] <=> Glycine betaine [cytosol] + H+ [cytosol]
   Genes: WP_026616970.1

39. Sn-Glycerol 3-phosphate transport via ABC system, EC 3.6.3.20
   ATP [cytosol] + H2O [cytosol] + Glycerol 3-phosphate [extracellular space] => ADP [cytosol] + Glycerol 3-phosphate [cytosol] + H+ [cytosol] + Phosphate [cytosol]
   Genes: (WP_026614899.1 and WP_026615610.1 and WP_051440532.1) or (WP_026613184.1 and WP_026614581.1 and WP_026615506.1 and WP_026618156.1) or (WP_026613527.1 and WP_026613529.1 and WP_026614583.1 and WP_051440426.1)

40. Hexadecanoate transport via proton symport
   H+ [periplasm] + Hexadecanoate (n-C16:0) [periplasm] => H+ [cytosol] + Hexadecanoate (n-C16:0) [cytosol]
   Genes: WP_026614245.1 or WP_026615431.1

41. Hexanesulfonate transport via ABC system
   ATP [cytosol] + H2O [cytosol] + Hexanesulfonate [extracellular space] => ADP [cytosol] + H+ [cytosol] + Phosphate [cytosol] + Hexanesulfonate [cytosol]
   Genes: WP_026612939.1 and WP_026612941.1 and WP_026618097.1

42. Mercury transport
   Hg2+ [extracellular space] <=> Hg2+ [cytosol]

43. L-isoleucine transport via ABC system
   ATP [cytosol] + H2O [cytosol] + L-Isoleucine [extracellular space] => ADP [cytosol] + H+ [cytosol] + L-Isoleucine [cytosol] + Phosphate [cytosol]
   Genes: WP_026612882.1 and WP_026618121.1 and WP_026618122.1 and WP_026618123.1 and WP_026618124.1

44. Inositol transport in via ABC transport
   ATP [cytosol] + H2O [cytosol] + Myo-Inositol [extracellular space] => ADP [cytosol] + H+ [cytosol] + Myo-Inositol [cytosol] + Phosphate [cytosol]
   Genes: WP_026614386.1 and WP_026614388.1 and WP_026618199.1 and WP_034885186.1

45. Inositol transport in via proton symport
   H+ [extracellular space] + Myo-Inositol [extracellular space] <=> H+ [cytosol] + Myo-Inositol [cytosol]

46. Isethionate transport via ABC system
   ATP [cytosol] + H2O [cytosol] + Isethionate [extracellular space] => ADP [cytosol] + H+ [cytosol] + Phosphate [cytosol] + Isethionate [cytosol]
   Genes: WP_026612939.1 and WP_026612941.1 and WP_026618097.1

47. Lactose transport via ABC system (import)
   ATP [cytosol] + H2O [cytosol] + Lactose [extracellular space] => ADP [cytosol] + H+ [cytosol] + Lactose [cytosol] + Phosphate [cytosol]
   Genes: WP_026616661.1 and WP_026616663.1 and WP_051440610.1

48. L-leucine transport via ABC system
   ATP [cytosol] + H2O [cytosol] + L-Leucine [extracellular space] => ADP [cytosol] + H+ [cytosol] + L-Leucine [cytosol] + Phosphate [cytosol]
   Genes: WP_026612882.1 and WP_026618121.1 and WP_026618122.1 and WP_026618123.1 and WP_026618124.1

49. L LACt3
   L-Lactate [cytosol] + H+ [extracellular space] => H+ [cytosol] + L-Lactate [extracellular space]
   Genes: WP_026614699.1

50. L lysine transport out via proton antiport reversible
   L-Lysine [cytosol] + H+ [extracellular space] => H+ [cytosol] + L-Lysine [extracellular space]
   Genes: WP_026617035.1

51. L malate reversible transport via proton symport
   H+ [extracellular space] + L-Malate [extracellular space] <=> H+ [cytosol] + L-Malate [cytosol]
   Genes: WP_026614601.1

52. Malate transport via diffusion (periplasm to cytosol)
   H+ [periplasm] + L-Malate [periplasm] <=> H+ [cytosol] + L-Malate [cytosol]

53. Maltose transport via ABC system, EC 3.6.3.19
   ATP [cytosol] + H2O [cytosol] + Maltose [extracellular space] => ADP [cytosol] + H+ [cytosol] + Maltose [cytosol] + Phosphate [cytosol]
   Genes: (WP_026614580.1 and WP_026614942.1 and WP_026615097.1) or (WP_026614580.1 and WP_026615087.1 and WP_026618155.1) or (WP_026614648.1 and WP_026614649.1 and WP_026618186.1) or (WP_026614942.1 and WP_051440491.1 and WP_051440533.1) or (WP_026613184.1 and WP_026614581.1 and WP_026615506.1 and WP_026618156.1)

54. MALTHPabc
   ATP [cytosol] + H2O [cytosol] + Maltoheptaose [extracellular space] => ADP [cytosol] + H+ [cytosol] + Maltoheptaose [cytosol] + Phosphate [cytosol]
   Genes: WP_026614648.1 and WP_026614649.1 and WP_026618186.1

55. Maltotriose transport via ABC system, EC 3.6.3
   ATP [cytosol] + H2O [cytosol] + Maltotriose [extracellular space] => ADP [cytosol] + H+ [cytosol] + Maltotriose [cytosol] + Phosphate [cytosol]
   Genes: WP_026614580.1 and WP_026615087.1 and WP_026618155.1

56. Mannotetraose transport via ABC transporter
   ATP [cytosol] + H2O [cytosol] + Mannotetraose [extracellular space] => ADP [cytosol] + H+ [cytosol] + Phosphate [cytosol] + Mannotetraose [cytosol]

57. Melibiose transport via ABC system (import)
   ATP [cytosol] + H2O [cytosol] + Melibiose [extracellular space] => ADP [cytosol] + H+ [cytosol] + Melibiose [cytosol] + Phosphate [cytosol]
   Genes: WP_026614580.1 and WP_026615087.1 and WP_026618155.1

58. L-methionine transport via ABC system
   ATP [cytosol] + H2O [cytosol] + L-Methionine [extracellular space] => ADP [cytosol] + H+ [cytosol] + L-Methionine [cytosol] + Phosphate [cytosol]
   Genes: WP_026616151.1 and WP_026616152.1 and WP_026616153.1

59. Magnesium transport in/out via permease (no H+)
   Magnesium [extracellular space] => Magnesium [cytosol]
   Genes: WP_026613830.1

60. Manganese transport in via proton symport
   H+ [extracellular space] + Mn2+ [extracellular space] => H+ [cytosol] + Mn2+ [cytosol]
   Genes: WP_034885417.1

61. Methanesulfonate transport via ABC system
   ATP [cytosol] + H2O [cytosol] + Methanesulfonate [extracellular space] => ADP [cytosol] + H+ [cytosol] + Methanesulfonate [cytosol] + Phosphate [cytosol]
   Genes: WP_026612939.1 and WP_026612941.1 and WP_026618097.1

62. O-antigen unit (O5) translocase
   H+ [periplasm] + Undecaprenyl diphosphate galactose-rhamnose-mannose-abequose-acetyl [cytosol] => H+ [cytosol] + Undecaprenyl diphosphate galactose-rhamnose-mannose-abequose-acetyl [periplasm]

63. O-antigen unit (O5) translocase
   Undecaprenyl diphosphate galactose-rhamnose-mannose-abequose-acetyl [periplasm] => Undecaprenyl diphosphate galactose-rhamnose-mannose-abequose-acetyl [extracellular space]

64. Pdima translocase
   Phthiocerol dimycocerosate A (Mtb) [cytosol] => Phthiocerol dimycocerosate A (Mtb) [extracellular space]

65. Phosphate transport via ABC system, EC 3.6.3.27
   ATP [cytosol] + H2O [cytosol] + Phosphate [extracellular space] => ADP [cytosol] + H+ [cytosol] + 2 Phosphate [cytosol]
   Genes: WP_026613342.1 or (WP_026613342.1 and WP_026613343.1 and WP_026613344.1 and WP_026613345.1)

66. Phosphate transport in/out via three Na+ symporter
   3 Sodium [extracellular space] + Phosphate [extracellular space] => 3 Sodium [cytosol] + Phosphate [cytosol]
   Genes: WP_026614167.1

67. L-proline transport via ABC system
   ATP [cytosol] + H2O [cytosol] + L-Proline [extracellular space] => ADP [cytosol] + H+ [cytosol] + Phosphate [cytosol] + L-Proline [cytosol]
   Genes: WP_026614373.1 and WP_026614374.1 and WP_051440468.1

68. Putrescine transport via ABC system, EC 3.6.3.31
   ATP [cytosol] + H2O [cytosol] + Putrescine [extracellular space] => ADP [cytosol] + H+ [cytosol] + Phosphate [cytosol] + Putrescine [cytosol]
   Genes: (WP_026613167.1 and WP_026613168.1 and WP_026613169.1 and WP_026613170.1) or (WP_026617867.1 and WP_026617868.1 and WP_026617869.1 and WP_026617870.1)

69. Agmatine/putrescine antiporter (periplasm)
   Putrescine [cytosol] + Agmatine [periplasm] <=> Agmatine [cytosol] + Putrescine [periplasm]
   Genes: WP_026614181.1

70. D-ribose transport via ABC system, EC 3.6.3.17
   ATP [cytosol] + H2O [cytosol] + D-Ribose [extracellular space] => ADP [cytosol] + H+ [cytosol] + Phosphate [cytosol] + D-Ribose [cytosol]
   Genes: (WP_026614648.1 and WP_026614649.1 and WP_026618186.1) or (WP_026615079.1 and WP_026615080.1 and WP_026615081.1 and WP_026615082.1)

71. L-rhamnose transport (ATP-dependent)
   ATP [cytosol] + H2O [cytosol] + L-Rhamnose [extracellular space] => ADP [cytosol] + H+ [cytosol] + Phosphate [cytosol] + L-Rhamnose [cytosol]
   Genes: WP_026614489.1 and WP_026614490.1 and WP_026614491.1 and WP_034886041.1 and WP_051440708.1

72. SKMt2
   H+ [extracellular space] + Shikimate [extracellular space] <=> H+ [cytosol] + Shikimate [cytosol]
   Genes: WP_026617419.1

73. Sulfate transport in via proton symport
   H+ [extracellular space] + Sulfate [extracellular space] => H+ [cytosol] + Sulfate [cytosol]
   Genes: WP_026613980.1

74. Spermidine transport via ABC system, EC 3.6.3.31
   ATP [cytosol] + H2O [cytosol] + Spermidine [extracellular space] => ADP [cytosol] + H+ [cytosol] + Phosphate [cytosol] + Spermidine [cytosol]
   Genes: WP_026617867.1 and WP_026617868.1 and WP_026617869.1 and WP_026617870.1

75. Sucrose ABC transporter (periplasm)
   ATP [cytosol] + H2O [cytosol] + Sucrose [periplasm] => ADP [cytosol] + H+ [cytosol] + Phosphate [cytosol] + Sucrose [cytosol]
   Genes: WP_026613186.1 and WP_026613187.1 and WP_026613188.1 and WP_026614583.1

76. Sulfoacetate transport via ABC system
   ATP [cytosol] + H2O [cytosol] + Sulfoacetate [extracellular space] => ADP [cytosol] + H+ [cytosol] + Phosphate [cytosol] + Sulfoacetate [cytosol]
   Genes: WP_026612939.1 and WP_026612941.1 and WP_026618097.1

77. Tartrate/succinate antiporter
   Succinate [cytosol] + L-tartrate [extracellular space] <=> L-tartrate [cytosol] + Succinate [extracellular space]

78. Taurine transport via ABC system, EC 3.6.3.36
   ATP [cytosol] + H2O [cytosol] + Taurine [extracellular space] => ADP [cytosol] + H+ [cytosol] + Phosphate [cytosol] + Taurine [cytosol]
   Genes: WP_026612939.1 and WP_026612941.1 and WP_026618097.1

79. Trehalose  transport via ABC system
   ATP [cytosol] + H2O [cytosol] + Trehalose [extracellular space] => ADP [cytosol] + H+ [cytosol] + Phosphate [cytosol] + Trehalose [cytosol]
   Genes: WP_026614648.1 and WP_026614649.1 and WP_026618186.1

80. Urate permease
   H+ [extracellular space] + Urate [extracellular space] <=> H+ [cytosol] + Urate [cytosol]
   Genes: WP_026617498.1

81. L-valine transport via ABC system
   ATP [cytosol] + H2O [cytosol] + L-Valine [extracellular space] => ADP [cytosol] + H+ [cytosol] + Phosphate [cytosol] + L-Valine [cytosol]
   Genes: WP_026612882.1 and WP_026618121.1 and WP_026618122.1 and WP_026618123.1 and WP_026618124.1

82. Xanthine transport in via proton symport
   H+ [extracellular space] + Xanthine [extracellular space] => H+ [cytosol] + Xanthine [cytosol]
   Genes: WP_026617498.1

83. D-xylose transport via ABC system
   ATP [cytosol] + H2O [cytosol] + D-Xylose [extracellular space] => ADP [cytosol] + H+ [cytosol] + Phosphate [cytosol] + D-Xylose [cytosol]
   Genes: (WP_026614648.1 and WP_026614649.1 and WP_026618186.1) or (WP_026615065.1 and WP_026615270.1 and WP_034885769.1) or (WP_026618038.1 and WP_026618039.1 and WP_026618046.1) or (WP_026614489.1 and WP_026614490.1 and WP_026614491.1 and WP_034886041.1 and WP_051440708.1)

84. D-xylose transport in via proton symport
   H+ [extracellular space] + D-Xylose [extracellular space] => H+ [cytosol] + D-Xylose [cytosol]
   Genes: WP_026617636.1

Genes: WP_026615571.1, WP_026614181.1, WP_026612882.1, WP_026618121.1, WP_026618122.1, WP_026618123.1, WP_026618124.1, WP_051440491.1, WP_026614688.1, WP_026614690.1, WP_026618196.1, WP_026614093.1, WP_026612939.1, WP_026612941.1, WP_026618097.1, WP_051440509.1, WP_026615856.1, WP_026614936.1, WP_026614937.1, WP_026614938.1, WP_026614939.1, WP_026614795.1, WP_026616073.1, WP_026615789.1, WP_026616701.1, WP_034886041.1, WP_051440707.1, WP_026615459.1, WP_026615156.1, WP_026616089.1, WP_026614091.1, WP_026613478.1, WP_026615253.1, WP_026616276.1, WP_026614601.1, WP_026613251.1, WP_026616523.1, WP_026616524.1, WP_026614580.1, WP_026615087.1, WP_026618155.1, WP_026613054.1, WP_026614648.1, WP_026614649.1, WP_026618186.1, WP_026615352.1, WP_026615353.1, WP_026615354.1, WP_026615644.1, WP_026617238.1, WP_026614284.1, WP_026614285.1, WP_026614286.1, WP_026614287.1, WP_026616970.1, WP_026614899.1, WP_026615610.1, WP_051440532.1, WP_026613184.1, WP_026614581.1, WP_026615506.1, WP_026618156.1, WP_026613527.1, WP_026613529.1, WP_026614583.1, WP_051440426.1, WP_026614245.1, WP_026615431.1, WP_026614386.1, WP_026614388.1, WP_026618199.1, WP_034885186.1, WP_026616661.1, WP_026616663.1, WP_051440610.1, WP_026614699.1, WP_026617035.1, WP_026614942.1, WP_026615097.1, WP_051440533.1, WP_026616151.1, WP_026616152.1, WP_026616153.1, WP_026613830.1, WP_034885417.1, WP_026613342.1, WP_026613343.1, WP_026613344.1, WP_026613345.1, WP_026614167.1, WP_026614373.1, WP_026614374.1, WP_051440468.1, WP_026613167.1, WP_026613168.1, WP_026613169.1, WP_026613170.1, WP_026617867.1, WP_026617868.1, WP_026617869.1, WP_026617870.1, WP_026615079.1, WP_026615080.1, WP_026615081.1, WP_026615082.1, WP_026614489.1, WP_026614490.1, WP_026614491.1, WP_051440708.1, WP_026617419.1, WP_026613980.1, WP_026613186.1, WP_026613187.1, WP_026613188.1, WP_026617498.1, WP_026615065.1, WP_026615270.1, WP_034885769.1, WP_026618038.1, WP_026618039.1, WP_026618046.1, WP_026617636.1

Subsystem: Transport